Regulon: Oropetium_20150105_05510 targets
Species: Oropetium thomaeum
Database: PlantRegMap
Method: promoter motif matches that lie in conserved elements or pass the FunTFBS conservation filter

Targets with a functional binding site (FunTFBS) (6):
Oropetium_20150105_06046, Oropetium_20150105_25880, Oropetium_20150105_13292, Oropetium_20150105_03187, Oropetium_20150105_24771, Oropetium_20150105_11659

Targets with a motif in a conserved element (46):
Oropetium_20150105_05425 Oropetium_20150105_15506 Oropetium_20150105_22160 Oropetium_20150105_22596 Oropetium_20150105_14993 Oropetium_20150105_20883 Oropetium_20150105_04093 Oropetium_20150105_05493 Oropetium_20150105_12452 Oropetium_20150105_22377 Oropetium_20150105_27627 Oropetium_20150105_25084 Oropetium_20150105_00534 Oropetium_20150105_03143 Oropetium_20150105_20236 Oropetium_20150105_10597 Oropetium_20150105_27381 Oropetium_20150105_17302 Oropetium_20150105_12364 Oropetium_20150105_17981 Oropetium_20150105_24360 Oropetium_20150105_12514 Oropetium_20150105_18907 Oropetium_20150105_10475 Oropetium_20150105_08825
Oropetium_20150105_03059 Oropetium_20150105_20135 Oropetium_20150105_23111 Oropetium_20150105_12439 Oropetium_20150105_08453 Oropetium_20150105_14128 Oropetium_20150105_16561 Oropetium_20150105_11523 Oropetium_20150105_18522 Oropetium_20150105_13800 Oropetium_20150105_18348 Oropetium_20150105_20713 Oropetium_20150105_24644 Oropetium_20150105_23108 Oropetium_20150105_05007 Oropetium_20150105_23440 Oropetium_20150105_28160 Oropetium_20150105_08338 Oropetium_20150105_09285 Oropetium_20150105_21431 Oropetium_20150105_11077
